L-isoleucine biosynthesis in Acinetobacter dispersus

Class: Amino-acid biosynthesis. Proteins placed by automatic annotation (unreviewed entries).

Sub-pathway: 2-oxobutanoate from L-threonine
Step 1 of 1: threonine ammonia-lyase (EC 4.3.1.19). Genes: ilvA (F904_01925, U3H1N0)
  L-threonine = 2-oxobutanoate + NH4(+) [RHEA:22108]

Sub-pathway: L-isoleucine from 2-oxobutanoate
Step 1 of 4: acetolactate synthase (EC 2.2.1.6). Genes: F904_00638 (N9SSS0), F904_00639 (U3H1V8)
  2 pyruvate + H(+) = (2S)-2-acetolactate + CO2 [RHEA:25249]
Step 2 of 4: ketol-acid reductoisomerase (NADP(+)) (EC 1.1.1.86); ketol-acid reductoisomerase [NAD(P)(+)] (EC 1.1.1.383). Genes: ilvC (F904_00637, N9MVG0)
  (2R)-2,3-dihydroxy-3-methylbutanoate + NADP(+) = (2S)-2-acetolactate + NADPH + H(+) [RHEA:22068]
  (2R,3R)-2,3-dihydroxy-3-methylpentanoate + NADP(+) = (S)-2-ethyl-2-hydroxy-3-oxobutanoate + NADPH + H(+) [RHEA:13493]
Step 3 of 4: dihydroxy-acid dehydratase (EC 4.2.1.9). Genes: ilvD (F904_01190, N9MWK6)
  (2R,3R)-2,3-dihydroxy-3-methylpentanoate = (S)-3-methyl-2-oxopentanoate + H2O [RHEA:27694]
  (2R)-2,3-dihydroxy-3-methylbutanoate = 3-methyl-2-oxobutanoate + H2O [RHEA:24809]
Step 4 of 4: branched-chain-amino-acid transaminase (EC 2.6.1.42). Genes: ilvE (F904_03835, N9MH45)
  L-isoleucine + 2-oxoglutarate = (S)-3-methyl-2-oxopentanoate + L-glutamate [RHEA:24801]
  L-valine + 2-oxoglutarate = 3-methyl-2-oxobutanoate + L-glutamate [RHEA:24813]
  L-leucine + 2-oxoglutarate = 4-methyl-2-oxopentanoate + L-glutamate [RHEA:18321]
